A KEGG organism pathway
Organism: Novosphingobium ginsenosidimutans (Prokaryotes > Bacteria > Alphaproteobacteria > Novosphingobium)
Derived from the reference map by orthology, which does not show that the pathway is active here.

[Reactions]
- Dolichyl phosphate D-mannose + [Protein]-L-serine => (Man)1 (Ser/Thr)1. Dolichyl phosphate D-mannose + [Protein]-L-serine <=> Dolichyl phosphate + G13027 (R07620, EC 2.4.1.109). Catalysed by dolichyl-phosphate-mannose-protein mannosyltransferase: FRF71_01005.

This pathway is Mannose type O-glycan biosynthesis - Novosphingobium ginsenosidimutans.
KEGG pathway ngf00515
Class: Metabolism > Glycan biosynthesis and metabolism
